Ubiquinone biosynthesis in Stygiolobus azoricus FC6

Genome GCF_009729035.1 (Crenarchaeota); 5 of 9 orthologous groups present.

- UbiA, 4-hydroxybenzoate polyprenyltransferase (COG0382; EC 2.5.1.39): D1868_RS05170 (WP_156006213.1, 280 aa), D1868_RS08915 (WP_156007551.1, 299 aa)
  an all-trans-polyprenyl diphosphate + 4-hydroxybenzoate = a 4-hydroxy-3-(all-trans-polyprenyl)benzoate + diphosphate
- UbiD, 3-polyprenyl-4-hydroxybenzoate decarboxylase catalytic subunit (COG0043; EC 4.1.1.98): D1868_RS04515 (WP_156005976.1, 484 aa)
  a 4-hydroxy-3-(all-trans-polyprenyl)benzoate + H(+) = a 2-(all-trans-polyprenyl)phenol + CO2
- UbiX, 3-polyprenyl-4-hydroxybenzoate decarboxylase partner subunit (COG0163; EC 2.5.1.129): D1868_RS02620 (WP_156005260.1, 218 aa)
  dimethylallyl phosphate + FMNH2 = prenylated FMNH2 + phosphate
- AarF, Probable protein kinase of UbiI (COG0661): D1868_RS05725 (WP_156006413.1, 492 aa)
- UbiG, 2-polyprenyl-6-hydroxyphenol methylase (COG2227; EC 2.1.1.222): D1868_RS09055 (WP_156007572.1, 246 aa)
  a 3-(all-trans-polyprenyl)benzene-1,2-diol + S-adenosyl-L-methionine = a 2-methoxy-6-(all-trans-polyprenyl)phenol + S-adenosyl-L-homocysteine + H(+)
Not found in this genome: UbiC (COG3161), UbiH (COG0654), COQ7 (COG2941), COQ4 (COG5031)
